# Cell cycle organisation > cytokinesis > phragmoplast disassembly > NACK-PQR signalling pathway > MAPKK-kinase (NPK/ANP)

Organism: Oryza sativa ssp. indica
Source: MapMan bin assignment (PLAZA 5.0)

Genes assigned to this bin (2):
- OsR498G0816100400.01
- OsR498G0917329300.01

Identifier: 13.4.4.1.2
Parent bin: Cell cycle organisation > cytokinesis > phragmoplast disassembly > NACK-PQR signalling pathway
